EMBL GEMs Silvibacterium bohemicum S15: Membrane Metabolism
Organism: Silvibacterium bohemicum S15
10 reactions and 1 gene.
The model file names no subsystems; reactions are grouped by the subsystem or pathway that their identifiers have in BiGG, VMH, KEGG or MetaCyc, so a group may be only a fragment of its pathway.

reaction | equation | compartment | EC | gene rule | PMID
FASm220 | 3 H+ + (S)-Methylmalonyl-CoA + 2 NADPH + Arachidic acid → CO2 + CoA + H2O + 2 NADP+ + Methyl behenic acid | cytosol | - | WP_050058871.1 | -
FASm240 | 3 H+ + (S)-Methylmalonyl-CoA + 2 NADPH + Methyl behenic acid → CO2 + CoA + H2O + 2 NADP+ + Dimethyl lignoceric acid | cytosol | - | WP_050058871.1 | -
FASm260 | 3 H+ + (S)-Methylmalonyl-CoA + 2 NADPH + Dimethyl lignoceric acid → CO2 + CoA + H2O + 2 NADP+ + Tri-methyl hexacosanoate | cytosol | - | WP_050058871.1 | -
FASm280 | 3 H+ + (S)-Methylmalonyl-CoA + 2 NADPH + Tri-methyl hexacosanoate → CO2 + CoA + H2O + 2 NADP+ + Tetra-methyl octacosanoate | cytosol | - | WP_050058871.1 | -
PDIMAS | 2 H+ + 2 Tetra-methyl octacosanoate + Phthiocerol A → 2 H2O + Phthiocerol dimycocerosate A (Mtb) | cytosol | - | - | -
GGLUCT2 | 5 L Glutamyl L alanine → L-Alanine + 5-Oxoproline | cytosol | - | - | -
PREPTHS | 14 H+ + 2 Malonyl-CoA + 2 (S)-Methylmalonyl-CoA + 10 NADPH + Eicosanoyl-ACP (n-C20:0) → 2 CO2 + 4 CoA + 5 H2O + 10 NADP+ + Phthiocerol precursor bound ACP | cytosol | - | - | -
PREPHACPH | H2O + Phthiocerol precursor bound ACP → Acyl carrier protein + H+ + Phthiocerol precursor | cytosol | - | - | -
PHTHDLS | H+ + Phthiocerol precursor → CO2 + Phthiodolone | cytosol | - | - | -
PHTHS | S-Adenosyl-L-methionine + NADPH + Phthiodolone → S-Adenosyl-L-homocysteine + NADP+ + Phthiocerol A | cytosol | - | - | -